2-deoxy-D-ribose 1-phosphate degradation in Staphylococcus piscifermentans

Class: Carbohydrate degradation. Proteins placed by automatic annotation (unreviewed entries).

Sub-pathway: D-glyceraldehyde 3-phosphate and acetaldehyde from 2-deoxy-alpha-D-ribose 1-phosphate
Step 2 of 2: deoxyribose-phosphate aldolase (EC 4.1.2.4). Genes: deoC (SPI02_15110, A0A239TVT7)
  2-deoxy-D-ribose 5-phosphate = D-glyceraldehyde 3-phosphate + acetaldehyde [RHEA:12821]
